Mas1
Organism: Rattus norvegicus
Protein name: Proto-oncogene Mas

Ligands in cell-cell communication lists:
1. Agt (Angiotensinogen): listed by ConnectomeDB2025; inferred from the human pair; PMID 12829792
2. Npff (Pro-FMRFamide-related neuropeptide FF): listed by ConnectomeDB2025; inferred from the human pair; PMID 25068582